Tetrahydrobiopterin biosynthesis in Nesidiocoris tenuis

Class: Cofactor biosynthesis. Proteins placed by automatic annotation (unreviewed entries).

Other members. Genes: NTEN_LOCUS11277 (A0A6H5GRI6)
